Organism: Quercus lobata
Source: MapMan bin assignment (PLAZA 5.0)

Genes assigned to this bin (2):
- QL05p028530
- LOC115974963 (DEAD-box ATP-dependent RNA helicase 56)

MapMan bin: RNA processing > messenger ribonucleoparticle (mRNP) export > TREX/THO mRNP trafficking complex > helicase (UAP56)
Identifier: 16.10.1.3
Parent bin: RNA processing > messenger ribonucleoparticle (mRNP) export > TREX/THO mRNP trafficking complex
